Chromatin organisation > nucleosome remodeling > INO80 chromatin remodeling complex
Asparagus officinalis, MapMan bin assignment (PLAZA 5.0)

Identifier: 12.4.3
Parent bin: Chromatin organisation > nucleosome remodeling
Child terms with annotated genes: Chromatin organisation > nucleosome remodeling > INO80 chromatin remodeling complex > ATPase component Ino80 (1); Chromatin organisation > nucleosome remodeling > INO80 chromatin remodeling complex > component ARP5 (1); Chromatin organisation > nucleosome remodeling > INO80 chromatin remodeling complex > component ARP8 (1); Chromatin organisation > nucleosome remodeling > INO80 chromatin remodeling complex > component IES6 (1); Chromatin organisation > nucleosome remodeling > INO80 chromatin remodeling complex > component IES2 (1)

Chromatin organisation > nucleosome remodeling > INO80 chromatin remodeling complex > ATPase component Ino80 (1):
evm.TU.AsparagusV1_07.1567.V1.1

Chromatin organisation > nucleosome remodeling > INO80 chromatin remodeling complex > component ARP5 (1):
evm.TU.AsparagusV1_05.323.V1.1

Chromatin organisation > nucleosome remodeling > INO80 chromatin remodeling complex > component ARP8 (1):
evm.TU.AsparagusV1_05.894.V1.1

Chromatin organisation > nucleosome remodeling > INO80 chromatin remodeling complex > component IES6 (1):
- evm.TU.AsparagusV1_07.774.V1.1

Chromatin organisation > nucleosome remodeling > INO80 chromatin remodeling complex > component IES2 (1):
- evm.TU.AsparagusV1_08.1964.V1.1
